NADH dehydrogenase in Pelagibacterium halotolerans B2

Genome GCF_000230555.1 (Alphaproteobacteria); 15 of 15 orthologous groups present.

- NuoB, NADH:ubiquinone oxidoreductase 20 kD subunit (chain B) or related Fe-S oxidoreductase (COG0377; EC 7.1.1.2): KKY_RS06325 (WP_014130487.1, 192 aa)
- NuoD, NADH:ubiquinone oxidoreductase 49 kD subunit (chain D) (COG0649; EC 7.1.1.2): KKY_RS06335 (WP_014130489.1, 396 aa)
- NuoK, NADH:ubiquinone oxidoreductase subunit 11 or 4L (chain K) (COG0713; EC 7.1.1.2): KKY_RS06370 (WP_014130496.1, 104 aa)
- NuoA, NADH:ubiquinone oxidoreductase subunit 3 (chain A) (COG0838; EC 7.1.1.2): KKY_RS06320 (WP_014130486.1, 121 aa)
- NuoJ, NADH:ubiquinone oxidoreductase subunit 6 (chain J) (COG0839; EC 7.1.1.2): KKY_RS06365 (WP_014130495.1, 187 aa)
- NuoC, NADH:ubiquinone oxidoreductase 27 kD subunit (chain C) (COG0852; EC 7.1.1.2): KKY_RS06330 (WP_014130488.1, 200 aa)
- NuoH, NADH:ubiquinone oxidoreductase subunit 1 (chain H) (COG1005; EC 7.1.1.2): KKY_RS06355 (WP_050811784.1, 344 aa)
- NuoN, NADH:ubiquinone oxidoreductase subunit 2 (chain N) (COG1007; EC 7.1.1.2): KKY_RS06385 (WP_041529176.1, 480 aa)
- NuoM, NADH:ubiquinone oxidoreductase subunit 4 (chain M) (COG1008; EC 7.1.1.2): KKY_RS06380 (WP_050811786.1, 518 aa)
- NuoL, Membrane H+-translocase/NADH:ubiquinone oxidoreductase subunit 5 (chain L)/Multisubunit Na+/H+ antiporter, MnhA subunit (COG1009; EC 7.1.1.2): KKY_RS02960 (WP_244404043.1, 791 aa), KKY_RS06375 (WP_014130497.1, 652 aa)
- NuoG, NADH dehydrogenase/NADH:ubiquinone oxidoreductase 75 kD subunit (chain G) (COG1034; EC 7.1.1.2): KKY_RS06350 (WP_014130492.1, 697 aa)
- NuoI, Formate hydrogenlyase subunit 6/NADH:ubiquinone oxidoreductase 23 kD subunit (chain I) (COG1143; EC 7.1.1.2): KKY_RS06360 (WP_014130494.1, 162 aa)
- NuoF, NADH:ubiquinone oxidoreductase, NADH-binding 51 kD subunit (chain F) (COG1894; EC 7.1.1.2): KKY_RS06345 (WP_014130491.1, 435 aa)
- NuoE, NADH:ubiquinone oxidoreductase 24 kD subunit (chain E) (COG1905; EC 7.1.1.2): KKY_RS06340 (WP_014130490.1, 408 aa)
- NDUFA12, NADH:ubiquinone oxidoreductase NDUFA12 subunit (Leigh syndrome) (COG3761): KKY_RS07540 (WP_014130723.1, 132 aa)
